Organism: Arthrobacter pityocampae. Proteins placed by automatic annotation (unreviewed entries).

Member: thymidylate synthase (EC 2.1.1.45). Genes: thyA (C4K88_09500, A0A2S5IXK3)
  dUMP + (6R)-5,10-methylene-5,6,7,8-tetrahydrofolate = 7,8-dihydrofolate + dTMP [RHEA:12104]

Pathway: dTTP biosynthesis (pyrimidine metabolism) in Arthrobacter pityocampae.
